Glyoxylate cycle in Acetobacter oeni

Class: Carbohydrate metabolism. Proteins placed by automatic annotation (unreviewed entries).

Sub-pathway: (S)-malate from isocitrate
Step 2 of 2: malate synthase (EC 2.3.3.9). Genes: glcB (AOE01nite_06680, A0A511XHM2)
  glyoxylate + acetyl-CoA + H2O = (S)-malate + CoA + H(+) [RHEA:18181]
